# Oxidative phosphorylation - Mycolicibacter virginiensis
KEGG pathway mvm00190
Organism: Mycolicibacter virginiensis (Prokaryotes > Bacteria > Actinomycetota > Mycolicibacter)
The steps and any description are KEGG's general ones. This genome's genes are matched to them by orthology.
Class: Metabolism > Energy metabolism

## Reactions
  Succinate + Quinone => Fumarate + Hydroquinone. Quinone + Succinate <=> Hydroquinone + Fumarate (R02164, EC 1.3.5.1). Catalysed by succinate dehydrogenase flavoprotein subunit: sdhA (MJO54_17805), MJO54_01185; succinate dehydrogenase iron-sulfur subunit: MJO54_17810, MJO54_01180; succinate dehydrogenase cytochrome b subunit: sdhC (MJO54_17795); succinate dehydrogenase membrane anchor subunit: MJO54_17800.
  Ubiquinone + NADH + H+ => Ubiquinol + NAD+. Ubiquinone + NADH + H+ + 4 H+ <=> Ubiquinol + NAD+ + 4 H+ (R11945, EC 7.1.1.2). Catalysed by NADH-quinone oxidoreductase subunit A: MJO54_16350; NADH-quinone oxidoreductase subunit B: MJO54_16355; NADH-quinone oxidoreductase subunit C: MJO54_16360; NADH-quinone oxidoreductase subunit D: MJO54_16365; NADH-quinone oxidoreductase subunit E: nuoE (MJO54_16370); NADH-quinone oxidoreductase subunit F: nuoF (MJO54_16375); NADH-quinone oxidoreductase subunit G: MJO54_16380; NADH-quinone oxidoreductase subunit H: nuoH (MJO54_16385); NADH-quinone oxidoreductase subunit I: nuoI (MJO54_16390); NADH-quinone oxidoreductase subunit J: MJO54_16395; NADH-quinone oxidoreductase subunit K: nuoK (MJO54_16400); NADH-quinone oxidoreductase subunit L: nuoL (MJO54_16405); NADH-quinone oxidoreductase subunit M: MJO54_16410; NADH-quinone oxidoreductase subunit N: nuoN (MJO54_16415).

## Other genes on the map
  MJO54_05430: FAD-dependent oxidoreductase [K03885; EC 1.6.5.9]
  MJO54_11135: NAD(P)/FAD-dependent oxidoreductase [K03885; EC 1.6.5.9]
  MJO54_09590: ubiquinol-cytochrome c reductase iron-sulfur subunit [K03890; EC 7.1.1.8]
  MJO54_09585: cytochrome bc complex cytochrome b subunit [K03891; EC 7.1.1.8]
  MJO54_09595: cytochrome c [K03889; EC 7.1.1.8]
  MJO54_12665: heme o synthase [K02257; EC 2.5.1.141]
  MJO54_09565: cytochrome c oxidase subunit 4 [K27109; EC 7.1.1.9]
  MJO54_09600: heme-copper oxidase subunit III [K02276; EC 7.1.1.9]
  ctaD (MJO54_15880): cytochrome c oxidase subunit I [K02274; EC 7.1.1.9]
  ctaD (MJO54_14940): cytochrome c oxidase subunit I [K02274; EC 7.1.1.9]
  MJO54_09560: cytochrome c oxidase subunit II [K02275; EC 7.1.1.9]
  MJO54_12630: heme A synthase [K02259; EC 1.17.99.9]
  MJO54_23040: cytochrome ubiquinol oxidase subunit I [K00425; EC 7.1.1.7]
  cydB (MJO54_23045): cytochrome d ubiquinol oxidase subunit II [K00426; EC 7.1.1.7]
  atpA (MJO54_07245): F0F1 ATP synthase subunit alpha [K02111; EC 7.1.2.2, 7.2.2.1]
  atpD (MJO54_07255): F0F1 ATP synthase subunit beta [K02112; EC 7.1.2.2, 7.2.2.1]
  MJO54_07250: F0F1 ATP synthase subunit gamma [K02115]
  MJO54_07240: F0F1 ATP synthase subunit B/delta [K02109]
  MJO54_07260: F0F1 ATP synthase subunit epsilon [K02114]
  atpB (MJO54_07225): F0F1 ATP synthase subunit A [K02108]
  MJO54_07235: F0F1 ATP synthase subunit B [K02109]
  MJO54_07230: F0F1 ATP synthase subunit C [K02110]
  MJO54_21260: inorganic diphosphatase [K01507; EC 3.6.1.1]
  MJO54_15320: RNA degradosome polyphosphate kinase [K00937; EC 2.7.4.1]
  ppk2 (MJO54_16870): polyphosphate kinase 2 [K22468; EC 2.7.4.34]

## Modules complete in this genome
  NADH:quinone oxidoreductase, prokaryotes (M00144)
  Succinate dehydrogenase, prokaryotes (M00149)
  Cytochrome bc1 complex respiratory unit (M00151)
  Cytochrome c oxidase, prokaryotes (M00155)
  F-type ATPase, prokaryotes and chloroplasts (M00157)
